Lipids in Caloramator mitchellensis VF08
Subsystem of EMBL GEMs Caloramator mitchellensis VF08, a genome-scale metabolic model of Caloramator mitchellensis VF08. It holds 5 reactions and 1 gene.
The model file names no subsystems; reactions are grouped by the subsystem or pathway that their identifiers have in BiGG, VMH, KEGG or MetaCyc, so a group may be only a fragment of its pathway.

reaction | equation | compartment | EC | gene rule | PMID
Acetyl CoA C acyltransferase  decanoyl CoA | Acetyl-CoA + Decanoyl CoA <-> 3-Oxododecanoyl-CoA + CoA | cytosol | 2.3.1.16 | - | -
Acetyl CoA C acyltransferase  dodecanoyl CoA | Acetyl-CoA + Dodecanoyl CoA n C120CoA <-> 3-Oxotetradecanoyl-CoA + CoA | cytosol | - | - | -
Acyl CoA dehydrogenase  2 methylbutnoyl CoA | O2 + 2 2-Methylbutanoyl-CoA -> 2 H2O + 2 Trans-2-Methylbut-2-enoyl-CoA | cytosol | 1.3.99.2 | - | -
Acyl CoA dehydrogenase  decanoyl CoA | NAD+ + Decanoyl CoA <-> Trans-Dec-2-enoyl-CoA + H+ + NADH | cytosol | 1.1.1, 1.3.99.3 | WP_057979364.1 | -
Acyl CoA dehydrogenase  dodecanoyl CoA | NAD+ + Dodecanoyl CoA n C120CoA <-> H+ + NADH + Trans Dodec 2 enoyl CoA | cytosol | - | WP_057979364.1 | -